MapMan bin: Carbohydrate metabolism > oxidative pentose phosphate pathway > non-oxidative phase > transaldolase
Species: Olea europaea
Database: MapMan bin assignment (PLAZA 5.0)
Identifier: 3.9.2.4
Parent bin: Carbohydrate metabolism > oxidative pentose phosphate pathway > non-oxidative phase

Genes assigned to this bin (1):
- Oeu010257.1
